L-phenylalanine biosynthesis in Desulfuromonas thiophila

Class: Amino-acid biosynthesis. Proteins placed by automatic annotation (unreviewed entries).

Sub-pathway: phenylpyruvate from prephenate
Step 1 of 1: prephenate dehydratase (EC 4.2.1.51); chorismate mutase (EC 5.4.99.5). Genes: SAMN05661003_11150 (A0A1G7CZ72)
  prephenate + H(+) = 3-phenylpyruvate + CO2 + H2O [RHEA:21648]
  chorismate = prephenate [RHEA:13897]
